# Alanine, aspartate and glutamate metabolism - Limnobacter profundi
KEGG pathway limn00250
Organism: Limnobacter profundi (Prokaryotes > Bacteria > Betaproteobacteria > Limnobacter)
Derived from the reference map by orthology, which does not show that the pathway is active here.
Class: Metabolism > Amino acid metabolism

[Reactions]
* Succinate semialdehyde => Succinate. Succinate semialdehyde + NAD+ + H2O <=> Succinate + NADH + H+ (R00713, EC 1.2.1.16). Catalysed by succinate-semialdehyde dehydrogenase / glutarate-semialdehyde dehydrogenase: HKT17_11690, HKT17_12280.
* Succinate semialdehyde => Succinate. Succinate semialdehyde + NADP+ + H2O <=> Succinate + NADPH + H+ (R00714, EC 1.2.1.16, 1.2.1.79). Catalysed by succinate-semialdehyde dehydrogenase / glutarate-semialdehyde dehydrogenase: HKT17_11690, HKT17_12280.
* L-Glutamate <=> Ammonia + 2-Oxoglutarate. L-Glutamate + NADP+ + H2O <=> 2-Oxoglutarate + Ammonia + NADPH + H+ (R00248, EC 1.4.1.13, 1.4.1.4). Catalysed by glutamate dehydrogenase (NADP+): gdhA (HKT17_02935); glutamate synthase (NADPH) large chain: HKT17_02055; glutamate synthase (NADPH) small chain: HKT17_02060.
* L-Glutamine + 2-Oxoglutarate => L-Glutamate. 2 L-Glutamate + NADP+ <=> L-Glutamine + 2-Oxoglutarate + NADPH + H+ (R00114, EC 1.4.1.13). Catalysed by glutamate synthase (NADPH) large chain: HKT17_02055; glutamate synthase (NADPH) small chain: HKT17_02060.
* L-Glutamine => Ammonia + L-Glutamate. L-Glutamine + H2O <=> L-Glutamate + Ammonia (R00256, EC 6.3.5.5). Catalysed by carbamoyl-phosphate synthase large subunit: carB (HKT17_03630); carbamoyl-phosphate synthase small subunit: carA (HKT17_03625).
* L-Glutamine => Carbamoyl phosphate. 2 ATP + L-Glutamine + HCO3- + H2O <=> 2 ADP + Orthophosphate + L-Glutamate + Carbamoyl phosphate (R00575, EC 6.3.5.5). Catalysed by carbamoyl-phosphate synthase large subunit: carB; carbamoyl-phosphate synthase small subunit: carA.
* L-Glutamine => D-Glucosamine 6-phosphate. L-Glutamine + D-Fructose 6-phosphate <=> L-Glutamate + D-Glucosamine 6-phosphate (R00768, EC 2.6.1.16). Catalysed by glutamine---fructose-6-phosphate transaminase (isomerizing): glmS (HKT17_01685).
* L-Glutamine => 5-Phosphoribosylamine. 5-Phosphoribosylamine + Diphosphate + L-Glutamate <=> L-Glutamine + 5-Phospho-alpha-D-ribose 1-diphosphate + H2O (R01072, EC 2.4.2.14). Catalysed by amidophosphoribosyltransferase: purF (HKT17_06965).
* (S)-1-Pyrroline-5-carboxylate <=> L-Glutamate. (S)-1-Pyrroline-5-carboxylate + NAD+ + 2 H2O <=> L-Glutamate + NADH + H+ (R00707, EC 1.2.1.88). Catalysed by RHH-type transcriptional regulator, proline utilization regulon repressor / proline dehydrogenase / delta 1-pyrroline-5-carboxylate dehydrogenase: HKT17_02245.
* (S)-1-Pyrroline-5-carboxylate <=> L-Glutamate. (S)-1-Pyrroline-5-carboxylate + NADP+ + 2 H2O <=> L-Glutamate + NADPH + H+ (R00708, EC 1.2.1.88). Catalysed by RHH-type transcriptional regulator, proline utilization regulon repressor / proline dehydrogenase / delta 1-pyrroline-5-carboxylate dehydrogenase: HKT17_02245.
* L-Alanine <=> Pyruvate. L-Alanine + 2-Oxoglutarate <=> Pyruvate + L-Glutamate (R00258, EC 2.6.1.2). Catalysed by alanine-synthesizing transaminase: HKT17_06265.
* L-Aspartate <=> Oxaloacetate. L-Aspartate + 2-Oxoglutarate <=> Oxaloacetate + L-Glutamate (R00355, EC 2.6.1.1). Catalysed by aspartate aminotransferase: HKT17_05345.
* L-Aspartate => Oxaloacetate. L-Aspartate + H2O + Oxygen <=> Oxaloacetate + Ammonia + Hydrogen peroxide (R00357, EC 1.4.3.16). Catalysed by L-aspartate oxidase: nadB (HKT17_02775).
* L-Asparagine => L-Aspartate. L-Asparagine + H2O <=> L-Aspartate + Ammonia (R00485, EC 3.5.1.1). Catalysed by L-asparaginase: HKT17_07140, HKT17_08715.
* L-Aspartate => Fumarate. L-Aspartate <=> Fumarate + Ammonia (R00490, EC 4.3.1.1). Catalysed by aspartate ammonia-lyase: aspA (HKT17_02365).
* L-Aspartate => N6-(1,2-Dicarboxyethyl)-AMP. GTP + IMP + L-Aspartate <=> GDP + Orthophosphate + N6-(1,2-Dicarboxyethyl)-AMP (R01135, EC 6.3.4.4). Catalysed by adenylosuccinate synthase: HKT17_09620.
* N6-(1,2-Dicarboxyethyl)-AMP => Fumarate. N6-(1,2-Dicarboxyethyl)-AMP <=> Fumarate + AMP (R01083, EC 4.3.2.2). Catalysed by adenylosuccinate lyase: purB (HKT17_02515).
* L-Aspartate => N-Carbamoyl-L-aspartate. Carbamoyl phosphate + L-Aspartate <=> Orthophosphate + N-Carbamoyl-L-aspartate (R01397, EC 2.1.3.2). Catalysed by aspartate carbamoyltransferase catalytic subunit: HKT17_02855.
* L-Aspartate => N-(L-Arginino)succinate. ATP + L-Citrulline + L-Aspartate <=> AMP + Diphosphate + N-(L-Arginino)succinate (R01954, EC 6.3.4.5). Catalysed by argininosuccinate synthase: HKT17_11400.
* N-(L-Arginino)succinate => Fumarate. N-(L-Arginino)succinate <=> Fumarate + L-Arginine (R01086, EC 4.3.2.1). Catalysed by argininosuccinate lyase: argH (HKT17_08030).
